A KEGG organism pathway
Organism: Qipengyuania spongiae (Prokaryotes > Bacteria > Alphaproteobacteria > Qipengyuania)
Derived from the reference map by orthology, which does not show that the pathway is active here.

## Reaction sequence 1 (genes listed for only part of it)
1. Palmitoyl-CoA => trans-Hexadec-2-enoyl-CoA. Palmitoyl-CoA + FAD <=> trans-Hexadec-2-enoyl-CoA + FADH2 (R01279, EC 1.3.8.7). Catalysed by acyl-CoA dehydrogenase: L1F33_06585, L1F33_06845.
2. trans-Hexadec-2-enoyl-CoA <=> (S)-3-Hydroxyhexadecanoyl-CoA. (S)-3-Hydroxyhexadecanoyl-CoA <=> trans-Hexadec-2-enoyl-CoA + H2O (R04738, EC 4.2.1.17). Catalysed by enoyl-CoA hydratase: L1F33_13915.
3. (S)-3-Hydroxyhexadecanoyl-CoA <=> 3-Oxopalmitoyl-CoA. Reaction R04737. No gene is listed for this step.
4. 3-Oxopalmitoyl-CoA <=> Tetradecanoyl-CoA + Acetyl-CoA. Tetradecanoyl-CoA + Acetyl-CoA <=> CoA + 3-Oxopalmitoyl-CoA (R03991, EC 2.3.1.16). Catalysed by acetyl-CoA acyltransferase: L1F33_02215, L1F33_05640.
5. Tetradecanoyl-CoA => trans-Tetradec-2-enoyl-CoA. Tetradecanoyl-CoA + FAD <=> trans-Tetradec-2-enoyl-CoA + FADH2 (R03990, EC 1.3.8.7). Catalysed by acyl-CoA dehydrogenase: L1F33_06585, L1F33_06845.
6. trans-Tetradec-2-enoyl-CoA <=> (S)-3-Hydroxytetradecanoyl-CoA. (S)-3-Hydroxytetradecanoyl-CoA <=> trans-Tetradec-2-enoyl-CoA + H2O (R04740, EC 4.2.1.17). Catalysed by enoyl-CoA hydratase: L1F33_13915.
7. (S)-3-Hydroxytetradecanoyl-CoA <=> 3-Oxotetradecanoyl-CoA. Reaction R04739. No gene is listed for this step.
8. 3-Oxotetradecanoyl-CoA <=> Lauroyl-CoA + Acetyl-CoA. Lauroyl-CoA + Acetyl-CoA <=> CoA + 3-Oxotetradecanoyl-CoA (R03858, EC 2.3.1.16). Catalysed by acetyl-CoA acyltransferase: L1F33_02215, L1F33_05640.
9. Lauroyl-CoA => 2-trans-Dodecenoyl-CoA. Lauroyl-CoA + FAD <=> 2-trans-Dodecenoyl-CoA + FADH2 (R03857, EC 1.3.8.7). Catalysed by acyl-CoA dehydrogenase: L1F33_06585, L1F33_06845.
10. 2-trans-Dodecenoyl-CoA <=> (S)-3-Hydroxydodecanoyl-CoA. (S)-3-Hydroxydodecanoyl-CoA <=> 2-trans-Dodecenoyl-CoA + H2O (R04170, EC 4.2.1.17). Catalysed by enoyl-CoA hydratase: L1F33_13915.
11. (S)-3-Hydroxydodecanoyl-CoA <=> 3-Oxododecanoyl-CoA. Reaction R04741. No gene is listed for this step.
12. 3-Oxododecanoyl-CoA <=> Decanoyl-CoA + Acetyl-CoA. Decanoyl-CoA + Acetyl-CoA <=> CoA + 3-Oxododecanoyl-CoA (R04742, EC 2.3.1.16). Catalysed by acetyl-CoA acyltransferase: L1F33_02215, L1F33_05640.
13. Decanoyl-CoA => trans-Dec-2-enoyl-CoA. Decanoyl-CoA + FAD <=> trans-Dec-2-enoyl-CoA + FADH2 (R04754, EC 1.3.8.7). Catalysed by acyl-CoA dehydrogenase: L1F33_06585, L1F33_06845.
14. trans-Dec-2-enoyl-CoA <=> (S)-Hydroxydecanoyl-CoA. (S)-Hydroxydecanoyl-CoA <=> trans-Dec-2-enoyl-CoA + H2O (R04744, EC 4.2.1.17). Catalysed by enoyl-CoA hydratase: L1F33_13915.
15. (S)-Hydroxydecanoyl-CoA <=> 3-Oxodecanoyl-CoA. Reaction R04743. No gene is listed for this step.
16. 3-Oxodecanoyl-CoA <=> Octanoyl-CoA + Acetyl-CoA. Octanoyl-CoA + Acetyl-CoA <=> CoA + 3-Oxodecanoyl-CoA (R03778, EC 2.3.1.16). Catalysed by acetyl-CoA acyltransferase: L1F33_02215, L1F33_05640.
17. Octanoyl-CoA => trans-Oct-2-enoyl-CoA. Octanoyl-CoA + FAD <=> trans-Oct-2-enoyl-CoA + FADH2 (R03777, EC 1.3.8.7). Catalysed by acyl-CoA dehydrogenase: L1F33_06585, L1F33_06845.
18. trans-Oct-2-enoyl-CoA <=> (S)-3-Hydroxyoctanoyl-CoA. (S)-3-Hydroxyoctanoyl-CoA <=> trans-Oct-2-enoyl-CoA + H2O (R04746, EC 4.2.1.17). Catalysed by enoyl-CoA hydratase: L1F33_13915.
19. (S)-3-Hydroxyoctanoyl-CoA <=> 3-Oxooctanoyl-CoA. Reaction R04745. No gene is listed for this step.
20. 3-Oxooctanoyl-CoA <=> Hexanoyl-CoA + Acetyl-CoA. Hexanoyl-CoA + Acetyl-CoA <=> CoA + 3-Oxooctanoyl-CoA (R04747, EC 2.3.1.16). Catalysed by acetyl-CoA acyltransferase: L1F33_02215, L1F33_05640.
21. Hexanoyl-CoA => trans-Hex-2-enoyl-CoA. Hexanoyl-CoA + FAD <=> trans-Hex-2-enoyl-CoA + FADH2 (R04751, EC 1.3.8.7). Catalysed by acyl-CoA dehydrogenase: L1F33_06585, L1F33_06845.
22. trans-Hex-2-enoyl-CoA <=> (S)-Hydroxyhexanoyl-CoA. (S)-Hydroxyhexanoyl-CoA <=> trans-Hex-2-enoyl-CoA + H2O (R04749, EC 4.2.1.17). Catalysed by enoyl-CoA hydratase: L1F33_13915.
23. (S)-Hydroxyhexanoyl-CoA <=> 3-Oxohexanoyl-CoA. Reaction R04748. No gene is listed for this step.
24. 3-Oxohexanoyl-CoA <=> Butanoyl-CoA + Acetyl-CoA. Acetyl-CoA + Butanoyl-CoA <=> CoA + 3-Oxohexanoyl-CoA (R01177, EC 2.3.1.16, 2.3.1.9). Catalysed by acetyl-CoA C-acetyltransferase: L1F33_00230, L1F33_00260, L1F33_06835, L1F33_12080, L1F33_13195, L1F33_02215, L1F33_05640.
25. Butanoyl-CoA => Crotonoyl-CoA. Butanoyl-CoA + FAD <=> FADH2 + Crotonoyl-CoA (R01175, EC 1.3.8.7). Catalysed by acyl-CoA dehydrogenase: L1F33_06585, L1F33_06845.
26. Crotonoyl-CoA <=> (S)-3-Hydroxybutanoyl-CoA. (S)-3-Hydroxybutanoyl-CoA <=> Crotonoyl-CoA + H2O (R03026, EC 4.2.1.17). Catalysed by enoyl-CoA hydratase: L1F33_13915.
27. (S)-3-Hydroxybutanoyl-CoA <=> Acetoacetyl-CoA. Reaction R01975. No gene is listed for this step.
28. Acetoacetyl-CoA <=> Acetyl-CoA. 2 Acetyl-CoA <=> CoA + Acetoacetyl-CoA (R00238, EC 2.3.1.16, 2.3.1.9). Catalysed by acetyl-CoA C-acetyltransferase: L1F33_00230, L1F33_00260, L1F33_06835, L1F33_12080, L1F33_13195, L1F33_02215, L1F33_05640.

## Further reactions
  Hexadecanoic acid <=> Palmitoyl-CoA. ATP + Hexadecanoic acid + CoA <=> AMP + Palmitoyl-CoA + Diphosphate (R01280, EC 6.2.1.3). Catalysed by long-chain-fatty-acid---CoA ligase: L1F33_02820, L1F33_03490.
  Glutaryl-CoA => Crotonoyl-CoA. Glutaryl-CoA + FAD <=> FADH2 + Crotonoyl-CoA + CO2 (R02487, EC 1.3.8.6). Catalysed by glutaryl-CoA dehydrogenase: L1F33_06860.
  Primary alcohol <=> Aldehyde. Primary alcohol + NAD+ <=> Aldehyde + NADH + H+ (R00623, EC 1.1.1.1). Catalysed by S-(hydroxymethyl)glutathione dehydrogenase / alcohol dehydrogenase: L1F33_01125, L1F33_01385, L1F33_06580.
  Aldehyde <=> Fatty acid. Aldehyde + NAD+ + H2O <=> Fatty acid + NADH + H+ (R00631, EC 1.2.1.3). Catalysed by aldehyde dehydrogenase (NAD+): L1F33_00200.
  Oxidized rubredoxin => Reduced rubredoxin. 2 Reduced rubredoxin + NAD+ + H+ <=> 2 Oxidized rubredoxin + NADH (R02000, EC 1.18.1.3). Catalysed by 3-phenylpropionate/trans-cinnamate dioxygenase ferredoxin reductase component: L1F33_02405.

The pathway described above: Fatty acid degradation - Qipengyuania spongiae
KEGG pathway qsp00071
Class: Metabolism > Lipid metabolism

## Modules complete in this genome
  beta-Oxidation, acyl-CoA synthesis (M00086)
